One subsystem of EMBL GEMs Sporichthya polymorpha DSM 43042, a genome-scale metabolic model of Sporichthya polymorpha DSM 43042: 6 reactions and 4 genes.
The model file names no subsystems; reactions are grouped by the subsystem or pathway that their identifiers have in BiGG, VMH, KEGG or MetaCyc, so a group may be only a fragment of its pathway.

1. Acyl Carrier Protein Synthase, EC 3.6.1.-
   CoA + H2O => 2 H+ + Pantetheine 4'-phosphate + Adenosine 3',5'-bisphosphate  (cytosol)
   Genes: WP_084670908.1

2. Hydroxymethylpyrimidine kinase (CTP)
   4-Amino-5-hydroxymethyl-2-methylpyrimidine + CTP => 4-Amino-2-methyl-5-phosphomethylpyrimidine + CDP + H+  (cytosol)
   Genes: WP_019876404.1

3. Hydroxymethylpyrimidine kinase (UTP)
   4-Amino-5-hydroxymethyl-2-methylpyrimidine + UTP => 4-Amino-2-methyl-5-phosphomethylpyrimidine + H+ + UDP  (cytosol)
   Genes: WP_019876404.1

4. Hydroxymethylpyrimidine kinase (GTP)
   4-Amino-5-hydroxymethyl-2-methylpyrimidine + GTP => 4-Amino-2-methyl-5-phosphomethylpyrimidine + GDP + H+  (cytosol)
   Genes: WP_019876404.1

5. 2C-methyl-D-erythritol 2,4 cyclodiphosphate dehydratase
   2-C-methyl-D-erythritol 2,4-cyclodiphosphate + H+ + Ferredoxin (reduced form 4:2) => 1-hydroxy-2-methyl-2-(E)-butenyl 4-diphosphate + H2O + Ferredoxin (oxidized form 4:2)  (cytosol)
   Genes: WP_019876484.1

6. Phosphopantothenate-cysteine ligase, EC 6.3.2.5
   D-4'-Phosphopantothenate + CTP + L-Cysteine => N-((R)-4-Phosphopantothenoyl)-L-cysteine + CDP + H+ + Phosphate  (cytosol)
   Genes: WP_019876982.1

Subsystem: Vitamins and Cofactor Biosynthesis